MapMan bin: Phytohormone action > abscisic acid > perception and signalling
Species: Solanum lycopersicum
Database: MapMan bin assignment (PLAZA 5.0)
Identifier: 11.1.2
Parent bin: Phytohormone action > abscisic acid
Child terms with annotated genes: Phytohormone action > abscisic acid > perception and signalling > receptor activities (34); Phytohormone action > abscisic acid > perception and signalling > signal transducer (AIP2) (1); Phytohormone action > abscisic acid > perception and signalling > signal transducer (RHA2) (2); Phytohormone action > abscisic acid > perception and signalling > signal transducer (KEG) (1); Phytohormone action > abscisic acid > perception and signalling > signal transducer (SDIR1) (1); Phytohormone action > abscisic acid > perception and signalling > perception modulator (ABAR) (1); Phytohormone action > abscisic acid > perception and signalling > perception modulator (SOAR) (1)

Phytohormone action > abscisic acid > perception and signalling > receptor activities (34):
ABI2, LOC101245105, LOC101245998, LOC101246807, LOC101246907, LOC101247408, LOC101249293, LOC101250944, LOC101251256, LOC101251949, LOC101252250, LOC101255351, LOC101256368, LOC101256856, LOC101258886, LOC101258963, LOC101263432, LOC101268417, LOC101268871, LOC104644270, PP2C-1, PYL9, Solyc01g009270.1, Solyc02g076770.1, Solyc04g007800.4,
Solyc05g052420.3, Solyc06g053390.4, Solyc06g061180.2, Solyc06g068940.4, Solyc06g073940.4, Solyc07g045270.2, Solyc08g062650.2, Solyc08g065410.3, Solyc12g096020.3

Phytohormone action > abscisic acid > perception and signalling > signal transducer (AIP2) (1):
LOC101267630

Phytohormone action > abscisic acid > perception and signalling > signal transducer (RHA2) (2):
LOC101266940, LOC138348234

Phytohormone action > abscisic acid > perception and signalling > signal transducer (KEG) (1):
- LOC101267560 (E3 ubiquitin-protein ligase KEG)

Phytohormone action > abscisic acid > perception and signalling > signal transducer (SDIR1) (1):
LOC101247325

Phytohormone action > abscisic acid > perception and signalling > perception modulator (ABAR) (1):
LOC101244176

Phytohormone action > abscisic acid > perception and signalling > perception modulator (SOAR) (1):
LOC101247335
